AMP biosynthesis via de novo pathway in Streptomyces reniochalinae

Class: Purine metabolism. Proteins placed by automatic annotation (unreviewed entries).

Sub-pathway: AMP from IMP
Step 1 of 2: adenylosuccinate synthase (EC 6.3.4.4). Genes: purA (DQ392_02925, A0A367F1H2)
  IMP + L-aspartate + GTP = N(6)-(1,2-dicarboxyethyl)-AMP + GDP + phosphate + 2 H(+) [RHEA:15753]
Step 2 of 2: adenylosuccinate lyase (EC 4.3.2.2). Genes: DQ392_30555 (A0A367E9D9)
  (2S)-2-[5-amino-1-(5-phospho-beta-D-ribosyl)imidazole-4-carboxamido]succinate = 5-amino-1-(5-phospho-beta-D-ribosyl)imidazole-4-carboxamide + fumarate [RHEA:23920]
  N(6)-(1,2-dicarboxyethyl)-AMP = fumarate + AMP [RHEA:16853]
